ecModel (Yeast-Species-GEMs, ec_Saccharomyces_eubayanus_GEM): C5-Branched dibasic acid metabolism
Organism: Saccharomyces eubayanus
7 reactions and 3 genes.

1. 2-aceto-2-hydroxybutanoate synthase (arm) (arm_r_0016)
   2-oxobutanoate + H+ + pyruvate -> pmet_r_0016  (mitochondrion)
   Genes: (A0A0L8RMZ9_SACEU and A0A0L8RDY9_SACEU) or A0A0L8RDY9_SACEU

2. 2-aceto-2-hydroxybutanoate synthase (No1) (r_0016No1)
   pmet_r_0016 [mitochondrion] + 1.7253e-05 prot_A0A0L8RDY9 [cytoplasm] + 1.7253e-05 prot_A0A0L8RMZ9 [cytoplasm] -> (S)-2-acetyl-2-hydroxybutanoate [mitochondrion] + CO2 [mitochondrion]
   Genes: A0A0L8RMZ9_SACEU and A0A0L8RDY9_SACEU

3. 2-aceto-2-hydroxybutanoate synthase (No2) (r_0016No2)
   pmet_r_0016 [mitochondrion] + 1.7253e-05 prot_A0A0L8RDY9 [cytoplasm] -> (S)-2-acetyl-2-hydroxybutanoate [mitochondrion] + CO2 [mitochondrion]
   Genes: A0A0L8RDY9_SACEU

4. 3-isopropylmalate dehydrogenase (No1) (r_0061No1)
   (2R,3S)-3-isopropylmalate + NAD + 3.0694e-05 prot_A0A0L8RMZ4 -> (2S)-2-isopropyl-3-oxosuccinate + H+ + NADH  (cytoplasm)
   Genes: A0A0L8RMZ4_SACEU

5. acetolactate synthase (arm) (arm_r_0097)
   H+ + 2 pyruvate -> pmet_r_0097  (mitochondrion)
   Genes: (A0A0L8RMZ9_SACEU and A0A0L8RDY9_SACEU) or A0A0L8RDY9_SACEU

6. acetolactate synthase (No1) (r_0097No1)
   3.4507e-05 prot_A0A0L8RDY9 [cytoplasm] + 3.4507e-05 prot_A0A0L8RMZ9 [cytoplasm] + pmet_r_0097 [mitochondrion] -> 2-acetyllactic acid [mitochondrion] + CO2 [mitochondrion]
   Genes: A0A0L8RMZ9_SACEU and A0A0L8RDY9_SACEU

7. acetolactate synthase (No2) (r_0097No2)
   3.4507e-05 prot_A0A0L8RDY9 [cytoplasm] + pmet_r_0097 [mitochondrion] -> 2-acetyllactic acid [mitochondrion] + CO2 [mitochondrion]
   Genes: A0A0L8RDY9_SACEU

Genes: A0A0L8RMZ9_SACEU, A0A0L8RDY9_SACEU, A0A0L8RMZ4_SACEU